# Amino sugar and nucleotide sugar metabolism - Colletotrichum higginsianum
KEGG pathway chig00520
Organism: Colletotrichum higginsianum (Eukaryotes > Fungi > Ascomycetes > Sordariomycetes)
Projected from a reference pathway through KEGG orthologs, so not all of it need apply to this organism.
Class: Metabolism > Glycan biosynthesis and metabolism

## UDP-GlcNAc biosynthesis, eukaryotes, Fru-6P => UDP-GlcNAc (module M00892, complete in this genome)
1. D-Fructose 6-phosphate => D-Glucosamine 6-phosphate. L-Glutamine + D-Fructose 6-phosphate <=> L-Glutamate + D-Glucosamine 6-phosphate (R00768, EC 2.6.1.16). Catalysed by glutamine---fructose-6-phosphate transaminase (isomerizing): CH63R_00636.
2. D-Glucosamine 6-phosphate => N-Acetyl-D-glucosamine 6-phosphate. Acetyl-CoA + D-Glucosamine 6-phosphate <=> CoA + N-Acetyl-D-glucosamine 6-phosphate (R02058, EC 2.3.1.4). Catalysed by glucosamine-phosphate N-acetyltransferase: CH63R_10018.
3. N-Acetyl-D-glucosamine 6-phosphate <=> N-Acetyl-alpha-D-glucosamine 1-phosphate (R08193, EC 5.4.2.3). Catalysed by phosphoacetylglucosamine mutase: CH63R_11755.
4. N-Acetyl-alpha-D-glucosamine 1-phosphate => UDP-N-acetyl-alpha-D-glucosamine. UTP + N-Acetyl-alpha-D-glucosamine 1-phosphate <=> Diphosphate + UDP-N-acetyl-alpha-D-glucosamine (R00416, EC 2.7.7.23). Catalysed by UDP-N-acetylglucosamine/UDP-N-acetylgalactosamine diphosphorylase: CH63R_05805.

## UDP-Glc biosynthesis, Glc => UDP-Glc (module M00549, complete in this genome)
1. alpha-D-Glucose => alpha-D-Glucose 6-phosphate. ATP + alpha-D-Glucose <=> ADP + alpha-D-Glucose 6-phosphate (R01786, EC 2.7.1.1). Catalysed by hexokinase: CH63R_00761, CH63R_03744, CH63R_07138, CH63R_08064.
2. alpha-D-Glucose 6-phosphate <=> D-Glucose 1-phosphate. D-Glucose 1-phosphate <=> alpha-D-Glucose 6-phosphate (R00959, EC 5.4.2.2). Catalysed by phosphoglucomutase: CH63R_11617.
3. D-Glucose 1-phosphate <=> UDP-glucose. UTP + D-Glucose 1-phosphate <=> Diphosphate + UDP-glucose (R00289, EC 2.7.7.9). Catalysed by UTP--glucose-1-phosphate uridylyltransferase: CH63R_01083.

## GDP-Man biosynthesis, Man => GDP-Man (module M01015, complete in this genome)
1. D-Mannose => D-Mannose 6-phosphate. ATP + D-Mannose <=> ADP + D-Mannose 6-phosphate (R01326, EC 2.7.1.1). Catalysed by hexokinase: CH63R_00761, CH63R_03744, CH63R_07138, CH63R_08064.
2. D-Mannose 6-phosphate <=> D-Mannose 1-phosphate (R01818, EC 5.4.2.8). Catalysed by phosphomannomutase: CH63R_00772.
3. D-Mannose 1-phosphate <=> GDP-mannose. GTP + D-Mannose 1-phosphate <=> Diphosphate + GDP-mannose (R00885, EC 2.7.7.13). Catalysed by mannose-1-phosphate guanylyltransferase: CH63R_08197, CH63R_08507.

## UDP-Gal biosynthesis, Gal => UDP-Gal (module M00554, complete in this genome)
1. alpha-D-Galactose => alpha-D-Galactose 1-phosphate. ATP + alpha-D-Galactose <=> ADP + alpha-D-Galactose 1-phosphate (R01092, EC 2.7.1.6). Catalysed by galactokinase: CH63R_11484.
2. alpha-D-Galactose 1-phosphate <=> UDP-alpha-D-galactose. UDP-glucose + alpha-D-Galactose 1-phosphate <=> D-Glucose 1-phosphate + UDP-alpha-D-galactose (R00955, EC 2.7.7.12). Catalysed by UDPglucose--hexose-1-phosphate uridylyltransferase: CH63R_13890.

## UDP-Galf biosynthesis, UDP-Glc => UDP-Galf (module M01004, complete in this genome)
1. UDP-glucose <=> UDP-alpha-D-galactose (R00291, EC 5.1.3.2). Catalysed by UDP-glucose 4-epimerase: CH63R_13762.
2. UDP-alpha-D-galactose <=> UDP-alpha-D-galactofuranose (R00505, EC 5.4.99.9). Catalysed by UDP-galactopyranose mutase: CH63R_12865.

## UDP-Xyl/L-Ara biosynthesis, UDP-Glc => UDP-Xyl => UDP-L-Ala (module M00997, partly present)
1. UDP-glucose => UDP-glucuronate. UDP-glucose + H2O + 2 NAD+ <=> UDP-glucuronate + 2 NADH + 2 H+ (R00286, EC 1.1.1.22). Catalysed by UDPglucose 6-dehydrogenase: CH63R_01497, CH63R_01797, CH63R_05236, CH63R_13155.
2. UDP-glucuronate => UDP-D-xylose. UDP-glucuronate <=> UDP-D-xylose + CO2 (R01384, EC 4.1.1.35). Catalysed by UDP-glucuronate decarboxylase: CH63R_01796.
3. UDP-D-xylose <=> UDP-L-arabinose. Reaction R01473. No gene is listed for this step.

## Further reactions
N-Acetyl-alpha-D-galactosamine 1-phosphate <=> UDP-N-acetyl-D-galactosamine. UTP + N-Acetyl-alpha-D-galactosamine 1-phosphate <=> Diphosphate + UDP-N-acetyl-D-galactosamine (R10183, EC 2.7.7.83). Catalysed by UDP-N-acetylglucosamine/UDP-N-acetylgalactosamine diphosphorylase: CH63R_05805.
D-Fructose 6-phosphate <=> D-Mannose 6-phosphate. D-Mannose 6-phosphate <=> D-Fructose 6-phosphate (R00772, EC 5.3.1.8). Catalysed by mannose-6-phosphate isomerase: CH63R_05023, CH63R_08558.
D-Glucosamine 6-phosphate => D-Fructose 6-phosphate. D-Glucosamine 6-phosphate + H2O <=> D-Fructose 6-phosphate + Ammonia (R00765, EC 3.5.99.6). Catalysed by glucosamine-6-phosphate deaminase: CH63R_03742, CH63R_08063.
UDP-N-acetyl-alpha-D-glucosamine => Chitin. UDP-N-acetyl-alpha-D-glucosamine + Chitin <=> UDP + Chitin (R02335, EC 2.4.1.16). Catalysed by chitin synthase: CH63R_00965, CH63R_01844, CH63R_04541, CH63R_04925, CH63R_07729, CH63R_07730, CH63R_08879, CH63R_09272.
Chitin => N-Acetyl-D-glucosamine. Chitin + H2O <=> N-Acetyl-D-glucosamine + Chitin (R01206, EC 3.2.1.14). Catalysed by chitinase: CH63R_00596, CH63R_01534, CH63R_02014, CH63R_06058, CH63R_06082, CH63R_06166, CH63R_07454, CH63R_07984, CH63R_10580, CH63R_12006, CH63R_14406.
N-Acetyl-D-glucosamine 6-phosphate => D-Glucosamine 6-phosphate. N-Acetyl-D-glucosamine 6-phosphate + H2O <=> D-Glucosamine 6-phosphate + Acetate (R02059, EC 3.5.1.25). Catalysed by N-acetylglucosamine-6-phosphate deacetylase: CH63R_08061.
D-Glucosamine => D-Glucosamine 6-phosphate. ATP + D-Glucosamine <=> ADP + D-Glucosamine 6-phosphate (R01961, EC 2.7.1.1). Catalysed by hexokinase: CH63R_00761, CH63R_03744, CH63R_07138, CH63R_08064.
Chitin => Chitobiose. Chitin + H2O <=> Chitobiose + Chitin (R02334, EC 3.2.1.14). Catalysed by chitinase: CH63R_00596, CH63R_01534, CH63R_02014, CH63R_06058, CH63R_06082, CH63R_06166, CH63R_07454, CH63R_07984, CH63R_10580, CH63R_12006, CH63R_14406.
Chitobiose => N-Acetyl-D-glucosamine. Chitobiose + H2O <=> 2 N-Acetyl-D-glucosamine (R00022, EC 3.2.1.52). Catalysed by beta-N-acetylhexosaminidase: CH63R_08060; hexosaminidase: CH63R_00487, CH63R_10949, CH63R_13203.
alpha-D-Glucose 6-phosphate <=> beta-D-Fructose 6-phosphate (R02740, EC 5.3.1.9). Catalysed by glucose-6-phosphate isomerase: CH63R_13524.
alpha-D-Glucose 6-phosphate <=> D-Fructose 6-phosphate (R13199, EC 5.3.1.9). Catalysed by glucose-6-phosphate isomerase: CH63R_13524.
1,4-beta-D-Xylan => D-Xylose. D-Xylose + 1,4-beta-D-Xylan <=> 1,4-beta-D-Xylan + H2O (R01433, EC 3.2.1.37). Catalysed by xylan 1,4-beta-xylosidase: CH63R_02216; xylan 1,4-beta-xylosidase: CH63R_08499.
Arabinan => L-Arabinose. Arabinan + H2O <=> Arabinan + L-Arabinose (R01762, EC 3.2.1.55). Catalysed by alpha-L-arabinofuranosidase: CH63R_01767, CH63R_11376.
D-Fructose => D-Fructose 6-phosphate. ATP + D-Fructose <=> ADP + D-Fructose 6-phosphate (R00760, EC 2.7.1.1). Catalysed by hexokinase: CH63R_00761, CH63R_03744, CH63R_07138, CH63R_08064.

## Compounds on the reference map, across all species
UDP-glucose; D-Glucose; UDP-N-acetyl-alpha-D-glucosamine; UDP-alpha-D-galactose; D-Fructose 6-phosphate; D-Fructose; GDP-mannose; D-Glucose 1-phosphate; N-Acetyl-D-glucosamine; D-Mannose; UDP-glucuronate; D-Xylose; UDP-D-xylose; D-Glucuronate; UDP-N-acetyl-D-galactosamine; D-Arabinose; L-Arabinose; alpha-D-Glucose; D-Mannose 6-phosphate; GDP-L-fucose; D-Glucosamine; D-Galacturonate; D-Glucosamine 6-phosphate; N-Acetyl-D-glucosamine 6-phosphate; GDP-glucose; alpha-D-Galactose 1-phosphate; Chitin; ADP-glucose; CDP-glucose; UDP-D-galacturonate; D-Mannose 1-phosphate; N-Acetyl-D-mannosamine; alpha-D-Glucose 6-phosphate; Pectin; Chitosan; dTDP-glucose; UDP-L-arabinose; GDP-D-mannuronate; alpha-D-Galactose; L-Fucose; UDP-N-acetylmuramate; N-Acetyl-D-galactosamine; UDP-N-acetyl-D-mannosamine; UDP-apiose; Chitobiose; D-Galactosamine; GDP-L-galactose; 1,4-beta-D-Xylan; Arabinan; N-Acetylmuramate; L-Fucose 1-phosphate; UDP-alpha-D-galactofuranose; alpha-D-Xylose 1-phosphate; beta-L-Arabinose 1-phosphate; 1-Phospho-alpha-D-galacturonate; N-Acetyl-D-mannosamine 6-phosphate; N-Acetyl-alpha-D-glucosamine 1-phosphate; UDP-N-acetyl-3-(1-carboxyvinyl)-D-glucosamine; D-Glucuronate 1-phosphate; D-Glucosaminide; alpha-D-Glucosamine 1-phosphate; N-Acetyl-D-galactosamine 6-phosphate; D-Galactosamine 6-phosphate; UDP-6-sulfoquinovose; GDP-L-gulose; alpha-D-Arabinopyranose 1-phosphate; N-Acetylmuramic acid 6-phosphate; GDP-D-arabinopyranose; N-Acetyl-alpha-D-galactosamine 1-phosphate; UDP-L-arabinofuranose; 1,6-Anhydro-N-acetyl-beta-muramate; N-Acetylmuramic acid alpha-1-phosphate; alpha-D-Galactosamine 1-phosphate

## Modules complete in this genome
UDP-Glc biosynthesis, Glc => UDP-Glc (M00549)
UDP-Gal biosynthesis, Gal => UDP-Gal (M00554)
UDP-GlcNAc biosynthesis, eukaryotes, Fru-6P => UDP-GlcNAc (M00892)
UDP-Galf biosynthesis, UDP-Glc => UDP-Galf (M01004)
GDP-Man biosynthesis, Man => GDP-Man (M01015)
GDP-Man biosynthesis, Fru-6P => GDP-Man (M01000)

## Related pathways
Glycolysis / Gluconeogenesis; Pentose and glucuronate interconversions; Fructose and mannose metabolism; Galactose metabolism; Ascorbate and aldarate metabolism; Starch and sucrose metabolism; N-Glycan biosynthesis; Biosynthesis of various nucleotide sugars
